Archaeal ribosomal proteins in Allobacillus halotolerans BCRC 17939

Genome GCF_028743495.1 (Bacilli); 3 of 33 orthologous groups present.

- Rpl7Ae, Ribosomal protein L7Ae (RNA K-turn-binding protein) (COG1358): PT602_RS05510 (WP_216687404.1, 101 aa), PT602_RS13785 (WP_216687413.1, 83 aa)
- RPL14A, Ribosomal protein L14E/L6E/L27E (COG2163): PT602_RS00080 (WP_144163564.1, 107 aa)
- RPL43A, Ribosomal protein L37AE/L43A (COG1997): PT602_RS00845 (WP_216687252.1, 328 aa)
Not found in this genome: RPP1A (COG2058), RPL13 (COG4352), RPL15A (COG1632), RPL18A (COG1727), RPL19A (COG2147), RPL20A (COG2157), RPL21A (COG2139), RPL24A (COG2075), RPL30E (COG1911), RPL31A (COG2097), Rpl32e (COG1717), RPL34A (COG2174), Rpl35A (COG2451), RPL37A (COG2126), RPL39 (COG2167), RPL40A (COG1552), RPL42A (COG1631), RPS3A (COG1890), RPS4A (COG1471), RPS6A (COG2125), RPS8A (COG2007), RPS17A (COG1383), RPS19A (COG2238), RPS24A (COG2004), RPS25 (COG4901), RPS26B (COG4830), RPS27ae (COG1998), RPS27A (COG2051), RPS28A (COG2053), RPS30 (COG4919)
